Sulfur metabolism in Paraburkholderia fungorum
Subsystem of Paraburkholderia_fungorum_MAG_01_testmultiplegenomes (TheMEMOLab/SalmonMicrobialGenomeAtlas_SMGA), a genome-scale metabolic model of Paraburkholderia fungorum. It holds 3 reactions and 3 genes.
The model file names no subsystems; reactions are grouped by the subsystem or pathway that their identifiers have in BiGG, VMH, KEGG or MetaCyc, so a group may be only a fragment of its pathway.

1. thiosulfate cyanide sulfurtranserase (R_rxn01416), EC 2.8.1.1
   Thiosulfate + Hydrogen cyanide <=> H+ + Sulfite + Thiocyanate  (cytosol)
   Genes: Paraburkholderia_fungorum_MAG_01__testmultiplegenomes.RAST.CDS.1881

2. hydrogen sulfide NADP plus oxidoreductase (R_rxn00623), EC 1.8.1.2, 1.8.2.2
   3 H+ + 3 NADPH + Sulfite => 3 H2O + 3 NADP+ + Hydrogen sulfide  (cytosol)
   Genes: Paraburkholderia_fungorum_MAG_01__testmultiplegenomes.RAST.CDS.356

3. adenosine 3 5 bisphosphate sulfite oxidized thioredoxin oxidoreductase 3 phosphoadenosine 5 phosphosulfate forming (R_rxn05239), EC 1.8.4.8
   3'-Phosphoadenylyl sulfate + Reduced thioredoxin => H+ + Adenosine 3',5'-bisphosphate + Sulfite + Oxidized thioredoxin  (cytosol)
   Genes: Paraburkholderia_fungorum_MAG_01__testmultiplegenomes.RAST.CDS.354

Genes: Paraburkholderia_fungorum_MAG_01__testmultiplegenomes.RAST.CDS.356, Paraburkholderia_fungorum_MAG_01__testmultiplegenomes.RAST.CDS.1881, Paraburkholderia_fungorum_MAG_01__testmultiplegenomes.RAST.CDS.354